Organism: Daucus carota
Source: MapMan bin assignment (PLAZA 5.0)

Genes assigned to this bin (3):
- DCAR_018674
- DCAR_015366
- DCAR_012278

MapMan bin: Protein biosynthesis > ribosome biogenesis > small ribosomal subunit (SSU) > SSU proteome > component RPS4
Identifier: 17.1.3.1.5
Parent bin: Protein biosynthesis > ribosome biogenesis > small ribosomal subunit (SSU) > SSU proteome
